One subsystem of EMBL GEMs Pseudomonas aestusnigri VGXO14, a genome-scale metabolic model of Pseudomonas aestusnigri VGXO14: 6 reactions and 4 genes.
The model file names no subsystems; reactions are grouped by the subsystem or pathway that their identifiers have in BiGG, VMH, KEGG or MetaCyc, so a group may be only a fragment of its pathway.

reaction | equation | compartment | EC | gene rule | PMID
Fatty acid oxidation (tetradecanoate) | ATP + 7 Coenzyme A + 6 Flavin adenine dinucleotide oxidized + 6 H2O + 6 Nicotinamide adenine dinucleotide + Tetradecanoate (n-C14:0) -> 7 Acetyl-CoA + AMP + 6 Flavin adenine dinucleotide reduced + 6 H+ + 6 Nicotinamide adenine dinucleotide - reduced + Diphosphate | cytosol | - | WP_088274320.1 and WP_088274961.1 and QUD69_RS00340 [WP_088275591_1] and WP_088275966.1 | -
PLCD | H2O + Phosphatidyl 1D myo inositol -> 1,2-Diacyl-sn-glycerol (dihexadecanoyl, n-C16:0) + H+ + 1D-myo-Inositol 1-phosphate | cytosol | - | - | -
PLIPA1E160 | H2O + Phosphatidylethanolamine (dihexadecanoyl, n-C16:0) -> 2-Acyl-sn-glycero-3-phosphoethanolamine (n-C16:0) + H+ + Hexadecanoate (n-C16:0) | cytosol | 3.1.1.32 | - | -
Fatty acid oxidation (n-C16:0) | ATP + 8 Coenzyme A + 7 Flavin adenine dinucleotide oxidized + 7 H2O + Hexadecanoate (n-C16:0) + 7 Nicotinamide adenine dinucleotide -> 8 Acetyl-CoA + AMP + 7 Flavin adenine dinucleotide reduced + 7 H+ + 7 Nicotinamide adenine dinucleotide - reduced + Diphosphate | cytosol | - | WP_088274320.1 and WP_088274961.1 and QUD69_RS00340 [WP_088275591_1] and WP_088275966.1 | -
PLIPA1E180 | H2O + Phosphatidylethanolamine (dioctadecanoyl, n-C18:0) -> 2-Acyl-sn-glycero-3-phosphoethanolamine (n-C18:0) + H+ + Octadecanoate (n-C18:0) | cytosol | 3.1.1.32 | - | -
Fatty acid oxidation (octadecanoate) | ATP + 9 Coenzyme A + 8 Flavin adenine dinucleotide oxidized + 8 H2O + 8 Nicotinamide adenine dinucleotide + Octadecanoate (n-C18:0) -> 9 Acetyl-CoA + AMP + 8 Flavin adenine dinucleotide reduced + 8 H+ + 8 Nicotinamide adenine dinucleotide - reduced + Diphosphate | cytosol | - | WP_088274320.1 and WP_088274961.1 and QUD69_RS00340 [WP_088275591_1] and WP_088275966.1 | -

Genes: WP_088274320.1, WP_088274961.1, QUD69_RS00340, WP_088275966.1

Subsystem: Fatty Acid Metabolism